1-deoxy-D-xylulose 5-phosphate biosynthesis in Algoriphagus locisalis

Class: Metabolic intermediate biosynthesis. Proteins placed by automatic annotation (unreviewed entries).

Sub-pathway: 1-deoxy-D-xylulose 5-phosphate from D-glyceraldehyde 3-phosphate and pyruvate
Step 1 of 1: 1-deoxy-D-xylulose-5-phosphate synthase (EC 2.2.1.7). Genes: dxs (SAMN04489724_3771, A0A1I7D8M7)
  D-glyceraldehyde 3-phosphate + pyruvate + H(+) = 1-deoxy-D-xylulose 5-phosphate + CO2 [RHEA:12605]
